Organism: Ananas comosus
Source: MapMan bin assignment (PLAZA 5.0)

Genes assigned to this bin (3):
- Aco000974
- LOC109726998 (protein PLASTID REDOX INSENSITIVE 2-like)
- Aco025088

MapMan bin: RNA biosynthesis > organelle machinery > RNA polymerase activities > plastid-encoded RNA polymerase (PEP) complex > regulatory co-factor components > component PRIN2
Identifier: 15.6.1.2.3.9
Parent bin: RNA biosynthesis > organelle machinery > RNA polymerase activities > plastid-encoded RNA polymerase (PEP) complex > regulatory co-factor components
